A KEGG organism pathway
Organism: Chlamydia pecorum PV3056/3 (Prokaryotes > Bacteria > Chlamydiota > Chlamydia)
The steps and any description are KEGG's general ones. This genome's genes are matched to them by orthology.

## Reactions
* 3-Hydroxy-L-kynurenine => 3-Hydroxyanthranilate. 3-Hydroxy-L-kynurenine + H2O <=> 3-Hydroxyanthranilate + L-Alanine (R02668, EC 3.7.1.3). Catalysed by kynureninase: kynU (CPE1_0671).
* L-Formylkynurenine => Formylanthranilate. L-Formylkynurenine + H2O <=> Formylanthranilate + L-Alanine (R03936, EC 3.7.1.3). Catalysed by kynureninase: kynU.
* L-Kynurenine => Anthranilate. L-Kynurenine + H2O <=> Anthranilate + L-Alanine (R00987, EC 3.7.1.3). Catalysed by kynureninase: kynU.
* 2-Oxoadipate => Glutaryl-CoA. 2-Oxoadipate + CoA + NAD+ <=> Glutaryl-CoA + CO2 + NADH + H+ (R01933, EC 1.2.1.-). Catalysed by dihydrolipoyl dehydrogenase: lpdA (CPE1_0892); 2-oxoglutarate dehydrogenase E2 component (dihydrolipoamide succinyltransferase): CPE1_0223, sucB (CPE1_0405).

Name of this pathway: Tryptophan metabolism - Chlamydia pecorum PV3056/3
KEGG pathway cpeo00380
Class: Metabolism > Amino acid metabolism
